Protein lipoylation via endogenous pathway in Hydra vulgaris

Class: Protein modification. Proteins placed by automatic annotation (unreviewed entries).

Sub-pathway: protein N(6)-(lipoyl)lysine from octanoyl-[acyl-carrier-protein]
Step 1 of 2: lipoyl(octanoyl) transferase (EC 2.3.1.181). Genes: LIPT2 (T2MJ06)
  octanoyl-[ACP] + L-lysyl-[protein] = N(6)-octanoyl-L-lysyl-[protein] + holo-[ACP] + H(+) [RHEA:17665]

Not placed at a step:
Other members. Genes: CEP290 (T2MJ16)
